Path2Models BMID000000142062: Caprolactam degradation
Organism: Xanthomonas axonopodis Xac29-1
4 reactions and 4 genes.
The model assigns no subsystems; reactions are grouped by the KEGG pathway of their KEGG reaction, so a group may be only a fragment of its pathway. Arrows are two-way because the pipeline did not curate directions.

1. (S)-3-hydroxyacyl-CoA:NAD+ oxidoreductase, EC 1.1.1.157, 1.1.1.35
   H(+) + NADH(2-) + 3-oxoadipyl-CoA(5-) ⇌ 3-hydroxyadipyl-CoA + NAD(+)  (intracellular)
   Genes: XAC29_06645

2. (3S)-3-hydroxyacyl-CoA hydro-lyase, EC 4.2.1.17
   H2O + 2,3-didehydroadipoyl-CoA ⇌ 3-hydroxyadipyl-CoA  (intracellular)
   Genes: XAC29_06645

3. 6-oxohexanoate:NADP oxidoreductase, EC 1.2.1.4, 1.2.1.63
   H2O + NADP(+) + 6-oxohexanoate ⇌ 2 H(+) + adipate(2-) + NADPH  (intracellular)
   Genes: XAC29_12965

4. epsilon-Caprolactone lactonohydrolase, EC 3.1.1.-, 3.1.1.17
   H2O + hexano-6-lactone ⇌ H(+) + 6-hydroxyhexanoate  (intracellular)
   Genes: XAC29_02790 or XAC29_21430